Lipoate biosynthesis in Leisingera methylohalidivorans DSM 14336 MB2

Genome GCF_000511355.1 (Alphaproteobacteria); 2 of 3 orthologous groups present.

- LipA, Lipoate synthase (COG0320; EC 2.8.1.8): METH_RS09520 (WP_024090244.1, 317 aa), METH_RS13985 (WP_024091128.1, 316 aa)
  [[Fe-S] cluster scaffold protein carrying a second [4Fe-4S](2+) cluster] + N(6)-octanoyl-L-lysyl-[protein] + 2 oxidized [2Fe-2S]-[ferredoxin] + 2 S-adenosyl-L-methionine + 4 H(+) = [[Fe-S] cluster scaffold protein] + N(6)-[(R)-dihydrolipoyl]-L-lysyl-[protein] + 4 Fe(3+) + 2 hydrogen sulfide + 2 5'-deoxyadenosine + 2 L-methionine + 2 reduced [2Fe-2S]-[ferredoxin]
- LipB, Lipoate-protein ligase B (COG0321; EC 2.3.1.181): METH_RS12865 (WP_024090909.1, 216 aa)
  octanoyl-[ACP] + L-lysyl-[protein] = N(6)-octanoyl-L-lysyl-[protein] + holo-[ACP] + H(+)
Not found in this genome: LplA (COG0095)
